One subsystem of EMBL GEMs Flammeovirga pacifica WPAGA1, a genome-scale metabolic model of Flammeovirga pacifica WPAGA1: 7 reactions and 8 genes.
The model file names no subsystems; reactions are grouped by the subsystem or pathway that their identifiers have in BiGG, VMH, KEGG or MetaCyc, so a group may be only a fragment of its pathway.

- L-Alanine ⇌ D-Alanine in the cytosol. Alanine racemase (EC 5.1.1.1), encoded by WP_044218290.1.
- 2-Oxoglutarate + L-Alanine ⇌ L-Glutamate + Pyruvate in the cytosol. L-alanine transaminase (EC 2.6.1.2), encoded by WP_044219257.1.
- 2-Oxoglutarate + L-Aspartate ⇌ L-Glutamate + Oxaloacetate in the cytosol. Aspartate transaminase (EC 2.6.1.1), encoded by WP_044218326.1 or WP_044219257.1 or WP_044229420.1.
- L-Asparagine + H2O → L-Aspartate + Ammonium in the periplasm. L-asparaginase (EC 3.5.1.38), encoded by WP_044224954.1.
- L-Asparagine + H2O → L-Aspartate + Ammonium in the cytosol. L-asparaginase (EC 3.5.1.38), encoded by WP_044224954.1 or WP_044227653.1.
- L-Aspartate + ATP + L-Glutamine + H2O → AMP + L-Asparagine + L-Glutamate + H+ + Diphosphate in the cytosol. Asparagine synthase (glutamine-hydrolysing) (EC 6.3.5.4), encoded by WP_044223292.1.
- L-Aspartate + H2O + O2 → Hydrogen peroxide + Ammonium + Oxaloacetate in the cytosol. L-aspartate oxidase (EC 1.4.3.2), encoded by WP_044218794.1.

Subsystem: Alanine and Aspartate Metabolism